Pathway: D-Amino acid metabolism - Neorhizobium petrolearium
KEGG pathway npm00470
Organism: Neorhizobium petrolearium (Prokaryotes > Bacteria > Alphaproteobacteria > Neorhizobium)
The steps and any description are KEGG's general ones. This genome's genes are matched to them by orthology.
Class: Metabolism > Metabolism of other amino acids

Reactions:
- 1-Pyrroline-4-hydroxy-2-carboxylate => 2,5-Dioxopentanoate. 1-Pyrroline-4-hydroxy-2-carboxylate + H2O <=> 2,5-Dioxopentanoate + Ammonia (R02280, EC 3.5.4.22). Catalysed by 1-pyrroline-4-hydroxy-2-carboxylate deaminase: QEO92_27710.
- D-Ornithine <=> 5-Amino-2-oxopentanoic acid. D-Ornithine + 2-Oxo acid <=> 5-Amino-2-oxopentanoic acid + D-Amino acid (R02459, EC 2.6.1.21). Catalysed by D-alanine transaminase: QEO92_08850.
- D-Arginine <=> 5-Guanidino-2-oxopentanoate. D-Arginine + 2-Oxo acid <=> 5-Guanidino-2-oxopentanoate + D-Amino acid (R02924, EC 2.6.1.21). Catalysed by D-alanine transaminase: QEO92_08850.
- L-Alanine <=> D-Alanine (R00401, EC 5.1.1.1). Catalysed by alanine racemase: alr (QEO92_04895).
- D-Alanine <=> Pyruvate. D-Alanine + 2-Oxoglutarate <=> Pyruvate + D-Glutamate (R01148, EC 2.6.1.21). Catalysed by D-alanine transaminase: QEO92_08850.
- D-Alanine => D-Alanyl-D-alanine. ATP + 2 D-Alanine <=> ADP + Orthophosphate + D-Alanyl-D-alanine (R01150, EC 6.3.2.4). Catalysed by D-alanine-D-alanine ligase: QEO92_11035, QEO92_11205.
- D-Alanine <=> Pyruvate. D-Amino acid + Pyruvate <=> 2-Oxo acid + D-Alanine (R01344, EC 2.6.1.21). Catalysed by D-alanine transaminase: QEO92_08850.
- L-Aspartate <=> D-Aspartate (R00491, EC 5.1.1.13). Catalysed by aspartate racemase: QEO92_10775.
- D-Glutamine => D-Glutamate. D-Glutamine + H2O <=> D-Glutamate + Ammonia (R01579, EC 3.5.1.2). Catalysed by glutaminase: QEO92_25315; phosphoribosylformylglycinamidine synthase subunit PurQ / glutaminase: purQ (QEO92_09440).
- D-Glutamate => UDP-N-acetylmuramoyl-L-alanyl-D-glutamate. ATP + UDP-N-acetylmuramoyl-L-alanine + D-Glutamate <=> ADP + Orthophosphate + UDP-N-acetylmuramoyl-L-alanyl-D-glutamate (R02783, EC 6.3.2.9). Catalysed by UDP-N-acetylmuramoylalanine--D-glutamate ligase: murD (QEO92_11240).
- N-Acetyl-D-glutamate <=> N-Acetyl-L-glutamate (R13097, EC 5.1.1.25). Catalysed by L-Ala-D/L-Glu epimerase / N-acetyl-D-glutamate racemase: QEO92_09290.
- L-Glutamate <=> D-Glutamate (R00260, EC 5.1.1.3). Catalysed by glutamate racemase: murI (QEO92_08320).
- D-Phenylalanine => Phenylpyruvate. D-Phenylalanine + H2O + Quinone <=> Phenylpyruvate + Ammonia + Hydroquinone (R01374, EC 1.4.5.1). Catalysed by D-amino-acid dehydrogenase: QEO92_27720.
- D-Phenylalanine <=> Phenylpyruvate. D-Phenylalanine + 2-Oxoglutarate <=> Phenylpyruvate + D-Glutamate (R01582, EC 2.6.1.21). Catalysed by D-alanine transaminase: QEO92_08850.
- LL-2,6-Diaminoheptanedioate <=> meso-2,6-Diaminoheptanedioate (R02735, EC 5.1.1.7). Catalysed by diaminopimelate epimerase: dapF (QEO92_21675).
- meso-2,6-Diaminoheptanedioate => L-Lysine. meso-2,6-Diaminoheptanedioate <=> L-Lysine + CO2 (R00451, EC 4.1.1.20). Catalysed by diaminopimelate decarboxylase: lysA (QEO92_20630).
- D-Lysine => 6-Amino-2-oxohexanoate. D-Lysine + 2-Oxo acid <=> 6-Amino-2-oxohexanoate + D-Amino acid (R02851, EC 2.6.1.21). Catalysed by D-alanine transaminase: QEO92_08850.

Compounds on the reference map, across all species:
Pyruvate; L-Glutamate; 2-Oxoglutarate; Oxaloacetate; Glycine; L-Alanine; L-Lysine; L-Aspartate; L-Arginine; L-Glutamine; L-Serine; L-Methionine; L-Ornithine; L-Phenylalanine; Acetaldehyde; L-Cysteine; D-Alanine; Putrescine; L-Histidine; L-Proline; Phenylpyruvate; L-Threonine; D-Glutamate; D-Aspartate; 5-Aminopentanoate; 2,5-Dioxopentanoate; D-Ornithine; N-Acetyl-L-glutamate; LL-2,6-Diaminoheptanedioate; meso-2,6-Diaminoheptanedioate; UDP-N-acetylmuramoyl-L-alanyl-D-glutamate; D-Lysine; D-Serine; D-Proline; D-Arginine; D-Cysteine; D-Glutamine; D-Threonine; D-Methionine; D-Alanyl-D-alanine; 5-Amino-2-oxopentanoic acid; Hydroxyproline; 4-Methylthio-2-oxobutanoic acid; Bacitracin; Cadaverine; D-Lombricine; 5-Oxo-D-proline; D-Phenylalanine; N-Phospho-D-lombricine; 6-Amino-2-oxohexanoate; 2-Amino-4-oxopentanoic acid; cis-4-Hydroxy-D-proline; 1-Pyrroline-2-carboxylate; 5-Guanidino-2-oxopentanoate; 5-D-Glutamyl-D-glutamyl-peptide; (2R,4S)-2,4-Diaminopentanoate; O-D-Alanyl-poly(ribitol phosphate); 1-Pyrroline-4-hydroxy-2-carboxylate; D-Alanyl-alanyl-poly(glycerolphosphate); (2R,5S)-2,5-Diaminohexanoate; N-Acetyl-D-phenylalanine; 2-Amino-5-oxohexanoate; Linatine; 2-Oxo-4-hydroxy-5-aminovalerate; Pyrrole-2-carboxylate; D-Histidine; Staphylopine; (2S)-2-Amino-4-{[(1R)-1-carboxy-2-(1H-imidazol-4-yl)ethyl]amino}butanoate; N-Acetyl-D-glutamate

Related pathways:
- Glycolysis / Gluconeogenesis; Citrate cycle (TCA cycle); Alanine, aspartate and glutamate metabolism; Glycine, serine and threonine metabolism; Cysteine and methionine metabolism; Lysine biosynthesis; Lysine degradation; Arginine and proline metabolism; Histidine metabolism; Phenylalanine metabolism; Peptidoglycan biosynthesis; Pyruvate metabolism
